GBP2
Organism: Homo sapiens
Evidence: text mining, prediction, high-throughput screens or automatic expansion of pathway diagrams; not curated as such by hand
Identifier: P32456
Protein name: Guanylate-binding protein 2

Text-mined or predicted regulation:
- IRF1 (Interferon regulatory factor 1) induces transcription of GBP2 [ExTRI; PMID 17293456, 19003964]
- TP53 (Cellular tumor antigen p53) induces transcription of GBP2 [ExTRI; PMID 19003964]
- Transcription factors without a cited paper, each regulates transcription of GBP2: CTCF, FOS, GATA2, GATA3, MITF [PAZAR, DoRothEA confidence D]; STAT3 [ENCODE-proximal]